D-ribose degradation in Smittium angustum

Class: Carbohydrate metabolism. Proteins placed by automatic annotation (unreviewed entries).

Sub-pathway: D-ribose 5-phosphate from beta-D-ribopyranose
Step 2 of 2: ribokinase (EC 2.7.1.15). Genes: BB558_004616 (A0A2U1J2Q5)
  D-ribose + ATP = D-ribose 5-phosphate + ADP + H(+) [RHEA:13697]
